Pathway: Butanoate metabolism - Cryptococcus deuterogattii
KEGG pathway cdeu00650
Organism: Cryptococcus deuterogattii (Eukaryotes > Fungi > Basidiomycetes > Tremellomycetes)
Genes are placed on KEGG's reference pathway by orthology. The organism may not use every step.
Class: Metabolism > Carbohydrate metabolism

[GABA (gamma-Aminobutyrate) shunt (module M00027, complete in this genome)]
Step 1: L-Glutamate => 4-Aminobutanoate. L-Glutamate <=> 4-Aminobutanoate + CO2 (R00261, EC 4.1.1.15). Catalysed by glutamate decarboxylase: CNBG_5789.
Step 2: 4-Aminobutanoate <=> Succinate semialdehyde. 4-Aminobutanoate + 2-Oxoglutarate <=> Succinate semialdehyde + L-Glutamate (R01648, EC 2.6.1.19). Catalysed by 4-aminobutyrate aminotransferase: CNBG_9366; 4-aminobutyrate aminotransferase / (S)-3-amino-2-methylpropionate transaminase: CNBG_0647, CNBG_4075.
Step 3: Succinate semialdehyde => Succinate. Succinate semialdehyde + NAD+ + H2O <=> Succinate + NADH + H+ (R00713, EC 1.2.1.16). Catalysed by succinate-semialdehyde dehydrogenase / glutarate-semialdehyde dehydrogenase: CNBG_0607, CNBG_2596. Alternatively: Succinate semialdehyde + NADP+ + H2O <=> Succinate + NADPH + H+ (R00714, EC 1.2.1.16, 1.2.1.79). Catalysed by succinate-semialdehyde dehydrogenase / glutarate-semialdehyde dehydrogenase: CNBG_0607, CNBG_2596.

[Ketone body biosynthesis, acetyl-CoA => acetoacetate/3-hydroxybutyrate/acetone (module M00088, partly present)]
Step 1: Acetyl-CoA <=> Acetoacetyl-CoA. 2 Acetyl-CoA <=> CoA + Acetoacetyl-CoA (R00238, EC 2.3.1.9). Catalysed by acetyl-CoA C-acetyltransferase: CNBG_3562.
Step 2: Acetoacetyl-CoA + Acetyl-CoA => (S)-3-Hydroxy-3-methylglutaryl-CoA. (S)-3-Hydroxy-3-methylglutaryl-CoA + CoA <=> Acetyl-CoA + H2O + Acetoacetyl-CoA (R01978, EC 2.3.3.10). Catalysed by hydroxymethylglutaryl-CoA synthase: CNBG_2289, CNBG_3543.
Step 3: (S)-3-Hydroxy-3-methylglutaryl-CoA => Acetoacetate + Acetyl-CoA. (S)-3-Hydroxy-3-methylglutaryl-CoA <=> Acetyl-CoA + Acetoacetate (R01360, EC 4.1.3.4). Catalysed by hydroxymethylglutaryl-CoA lyase: CNBG_3698.
Step 4: Acetoacetate <=> (R)-3-Hydroxybutanoate. Reaction R01361. No gene is listed for this step.
Step 5: From the product of step 3: Acetoacetate => Acetone. Reaction R01366. No gene is listed for this step.

[Further reactions]
* Acetoacetate <=> Acetoacetyl-CoA. Succinyl-CoA + Acetoacetate <=> Succinate + Acetoacetyl-CoA (R00410, EC 2.8.3.5). Catalysed by 3-oxoacid CoA-transferase: CNBG_4651.
* Acetoacetate => Acetoacetyl-CoA. ATP + Acetoacetate + CoA <=> AMP + Diphosphate + Acetoacetyl-CoA (R01357, EC 6.2.1.16). Catalysed by acetoacetyl-CoA synthetase: CNBG_5196.
* Pyruvate => (S)-2-Acetolactate. (S)-2-Acetolactate + CO2 <=> 2 Pyruvate (R00226, EC 2.2.1.6). Catalysed by acetolactate synthase I/II/III large subunit: CNBG_0302; acetolactate synthase I/III small subunit: CNBG_5039.
* Crotonoyl-CoA <=> (S)-3-Hydroxybutanoyl-CoA. (S)-3-Hydroxybutanoyl-CoA <=> Crotonoyl-CoA + H2O (R03026, EC 4.2.1.17). Catalysed by enoyl-CoA hydratase: CNBG_2539.
* (S)-3-Hydroxybutanoyl-CoA <=> Acetoacetyl-CoA. (S)-3-Hydroxybutanoyl-CoA + NAD+ <=> Acetoacetyl-CoA + NADH + H+ (R01975, EC 1.1.1.35). Catalysed by 3-hydroxyacyl-CoA dehydrogenase: CNBG_2744, CNBG_3397.
* (S)-3-Hydroxybutanoyl-CoA <=> Acetoacetyl-CoA. (S)-3-Hydroxybutanoyl-CoA + NADP+ <=> Acetoacetyl-CoA + NADPH + H+ (R01976, EC 1.1.1.157). Catalysed by 3-hydroxybutyryl-CoA dehydrogenase: CNBG_2449.
* 2-Oxoglutarate => 2-Hydroxyglutarate. 2-Hydroxyglutarate + FAD <=> 2-Oxoglutarate + FADH2 (R03534, EC 1.1.99.2). Catalysed by 2-hydroxyglutarate dehydrogenase: CNBG_1237.

[Other genes on the map]
* CNBG_2025: 3-hydroxyacyl-CoA dehydrogenase
* CNBG_4473: 3-hydroxyacyl-CoA dehydrogenase

[Modules complete in this genome]
* GABA (gamma-Aminobutyrate) shunt (M00027)
